# Pyrimidine metabolism - Cercocebus atys (sooty mangabey)
KEGG pathway caty00240
Organism: Cercocebus atys (sooty mangabey) (Eukaryotes > Animals > Mammals > Primates)
Genes are placed on KEGG's reference pathway by orthology. The organism may not use every step.
Class: Metabolism > Nucleotide metabolism

## Pyrimidine degradation, uracil => beta-alanine, thymine => 3-aminoisobutanoate (module M00046, complete in this genome)
(1) Uracil <=> 5,6-Dihydrouracil. 5,6-Dihydrouracil + NADP+ <=> Uracil + NADPH + H+ (R00978, EC 1.3.1.2). Catalysed by dihydropyrimidine dehydrogenase (NADP+): DPYD (105590162).
(2) 5,6-Dihydrouracil <=> 3-Ureidopropionate. 5,6-Dihydrouracil + H2O <=> 3-Ureidopropionate (R02269, EC 3.5.2.2). Catalysed by dihydropyrimidinase: DPYS (105573791).
(3) 3-Ureidopropionate => beta-Alanine. 3-Ureidopropionate + H2O <=> beta-Alanine + CO2 + Ammonia (R00905, EC 3.5.1.6). Catalysed by beta-ureidopropionase: UPB1 (105576118).
(4) New starting compound: Thymine <=> (R)-5,6-Dihydrothymine. (R)-5,6-Dihydrothymine + NADP+ <=> Thymine + NADPH + H+ (R01415, EC 1.3.1.2). Catalysed by dihydropyrimidine dehydrogenase (NADP+): DPYD.
(5) (R)-5,6-Dihydrothymine <=> (R)-3-Ureidoisobutyrate. (R)-5,6-Dihydrothymine + H2O <=> (R)-3-Ureidoisobutyrate (R03055, EC 3.5.2.2). Catalysed by dihydropyrimidinase: DPYS.
(6) (R)-3-Ureidoisobutyrate => (R)-3-Amino-2-methylpropanoate. (R)-3-Ureidoisobutyrate + H2O <=> (R)-3-Amino-2-methylpropanoate + CO2 + Ammonia (R04666, EC 3.5.1.6). Catalysed by beta-ureidopropionase: UPB1.

## Pyrimidine deoxyribonucleotide biosynthesis, UDP => dTTP (module M00938, complete in this genome)
(1) UDP => dUDP. dUDP + Thioredoxin disulfide + H2O <=> Thioredoxin + UDP (R02018, EC 1.17.4.1). Catalysed by ribonucleoside-diphosphate reductase subunit M1: RRM1 (105578816); ribonucleoside-diphosphate reductase subunit M2: RRM2B (105586554), RRM2 (105587617), 105572810, 105580995.
(2) dUDP <=> dUTP. ATP + dUDP <=> ADP + dUTP (R02331, EC 2.7.4.6). Catalysed by nucleoside-diphosphate kinase: NME7 (105600171), NME6 (105573644), NME3 (105573756), 105589665, NME4 (105574495), NME2 (105583259), NME1 (105583261); adenylate/nucleoside-diphosphate kinase: AK9 (105581359).
(3) dUTP => dUMP. dUTP + H2O <=> dUMP + Diphosphate (R02100, EC 3.6.1.23). Catalysed by dUTP diphosphatase: DUT (105588199).
(4) dUMP => dTMP. dUMP + 5,10-Methylenetetrahydrofolate <=> Dihydrofolate + dTMP (R02101, EC 2.1.1.45). Catalysed by thymidylate synthase: TYMS (105583943).
(5) dTMP => dTDP. ATP + dTMP <=> ADP + dTDP (R02094, EC 2.7.4.9). Catalysed by dTMP kinase: DTYMK (105578559).
(6) dTDP <=> dTTP. ATP + dTDP <=> ADP + dTTP (R02093, EC 2.7.4.6). Catalysed by nucleoside-diphosphate kinase: NME7, NME6, NME3, 105589665, NME4, NME2, NME1; adenylate/nucleoside-diphosphate kinase: AK9.

## Pyrimidine ribonucleotide biosynthesis, UMP => UDP/UTP,CDP/CTP (module M00052, complete in this genome)
(1) UMP <=> UDP. ATP + UMP <=> ADP + UDP (R00158, EC 2.7.4.14). Catalysed by UMP-CMP kinase: CMPK1 (105571700); UMP-CMP kinase 2, mitochondrial: CMPK2 (105587562).
(2) UDP <=> UTP. ATP + UDP <=> ADP + UTP (R00156, EC 2.7.4.6). Catalysed by nucleoside-diphosphate kinase: NME7, NME6, NME3, 105589665, NME4, NME2, NME1; adenylate/nucleoside-diphosphate kinase: AK9.
(3) UTP => CTP. ATP + UTP + Ammonia <=> ADP + Orthophosphate + CTP (R00571, EC 6.3.4.2). Catalysed by CTP synthase: CTPS1 (105594682), CTPS2 (105574675). Alternatively: ATP + UTP + L-Glutamine + H2O <=> ADP + Orthophosphate + CTP + L-Glutamate (R00573, EC 6.3.4.2). Catalysed by CTP synthase: CTPS1, CTPS2.
(4) CTP <=> CDP. ATP + CDP <=> ADP + CTP (R00570, EC 2.7.4.6). Catalysed by nucleoside-diphosphate kinase: NME7, NME6, NME3, 105589665, NME4, NME2, NME1; adenylate/nucleoside-diphosphate kinase: AK9.

## Deoxyribonucleotide biosynthesis, ADP/GDP/CDP/UDP => dATP/dGTP/dCTP/dUTP (module M00053, complete in this genome)
(1) ADP => dADP. dADP + Thioredoxin disulfide + H2O <=> Thioredoxin + ADP (R02017, EC 1.17.4.1). Catalysed by ribonucleoside-diphosphate reductase subunit M1: RRM1; ribonucleoside-diphosphate reductase subunit M2: RRM2B, RRM2, 105572810, 105580995.
(2) dADP => dATP. ATP + dADP <=> ADP + dATP (R01137, EC 2.7.4.6). Catalysed by nucleoside-diphosphate kinase: NME7, NME6, NME3, 105589665, NME4, NME2, NME1; adenylate/nucleoside-diphosphate kinase: AK9.
(3) New starting compound: GDP => dGDP. dGDP + Thioredoxin disulfide + H2O <=> GDP + Thioredoxin (R02019, EC 1.17.4.1). Catalysed by ribonucleoside-diphosphate reductase subunit M1: RRM1; ribonucleoside-diphosphate reductase subunit M2: RRM2B, RRM2, 105572810, 105580995.
(4) dGDP => dGTP. ATP + dGDP <=> ADP + dGTP (R01857, EC 2.7.4.6). Catalysed by nucleoside-diphosphate kinase: NME7, NME6, NME3, 105589665, NME4, NME2, NME1; adenylate/nucleoside-diphosphate kinase: AK9.
(5) New starting compound: CDP => dCDP. dCDP + Thioredoxin disulfide + H2O <=> Thioredoxin + CDP (R02024, EC 1.17.4.1). Catalysed by ribonucleoside-diphosphate reductase subunit M1: RRM1; ribonucleoside-diphosphate reductase subunit M2: RRM2B, RRM2, 105572810, 105580995.
(6) dCDP <=> dCTP. ATP + dCDP <=> ADP + dCTP (R02326, EC 2.7.4.6). Catalysed by nucleoside-diphosphate kinase: NME7, NME6, NME3, 105589665, NME4, NME2, NME1; adenylate/nucleoside-diphosphate kinase: AK9.
(7) New starting compound: UDP => dUDP. Reaction R02018 (RRM1, RRM2B, RRM2, 105572810, 105580995), as in step 1 of module M00938.
(8) dUDP <=> dUTP. Reaction R02331 (NME7, NME6, NME3, 105589665, NME4, NME2, NME1, AK9), as in step 2 of module M00938.

## De novo pyrimidine biosynthesis, glutamine (+ PRPP) => UMP (module M00051, partly present)
(1) L-Glutamine => Carbamoyl phosphate. 2 ATP + L-Glutamine + HCO3- + H2O <=> 2 ADP + Orthophosphate + L-Glutamate + Carbamoyl phosphate (R00575, EC 6.3.5.5). Catalysed by carbamoyl-phosphate synthase / aspartate carbamoyltransferase / dihydroorotase: CAD (105578472).
(2) Carbamoyl phosphate => N-Carbamoyl-L-aspartate. Carbamoyl phosphate + L-Aspartate <=> Orthophosphate + N-Carbamoyl-L-aspartate (R01397, EC 2.1.3.2). Catalysed by carbamoyl-phosphate synthase / aspartate carbamoyltransferase / dihydroorotase: CAD.
(3) N-Carbamoyl-L-aspartate <=> (S)-Dihydroorotate. (S)-Dihydroorotate + H2O <=> N-Carbamoyl-L-aspartate (R01993, EC 3.5.2.3). Catalysed by carbamoyl-phosphate synthase / aspartate carbamoyltransferase / dihydroorotase: CAD.
(4) (S)-Dihydroorotate <=> Orotate. (S)-Dihydroorotate + Quinone <=> Orotate + Hydroquinone (R01868, EC 1.3.5.2). Catalysed by dihydroorotate dehydrogenase: DHODH (105579944).
(5) Orotate + 5-Phospho-alpha-D-ribose 1-diphosphate <=> Orotidine 5'-phosphate. Orotidine 5'-phosphate + Diphosphate <=> Orotate + 5-Phospho-alpha-D-ribose 1-diphosphate (R01870, EC 2.4.2.10). Catalysed by uridine monophosphate synthetase: UMPS (105589794).
(6) Orotidine 5'-phosphate => UMP. Orotidine 5'-phosphate <=> UMP + CO2 (R00965, EC 4.1.1.23). Catalysed by uridine monophosphate synthetase: UMPS.

## Further reactions
UMP => Uridine. UMP + H2O <=> Uridine + Orthophosphate (R00963, EC 3.1.3.5). Catalysed by 5'-nucleotidase: NT5C (105577743), NT5C1B (105578590), NT5C1A (105594717), NT5C2 (105581899), NT5M (105598192), NT5DC4 (105591127); 5'-nucleotidase: NT5E (105599513).
Uridine => UMP. ATP + Uridine <=> ADP + UMP (R00964, EC 2.7.1.48). Catalysed by uridine kinase: UCKL1 (105592295), UCK1 (105594157), UCK2 (105598285).
Uridine => UMP. UTP + Uridine <=> UDP + UMP (R00967). Catalysed by uridine kinase: UCKL1, UCK1, UCK2.
Uridine => UMP. GTP + Uridine <=> GDP + UMP (R00968, EC 2.7.1.48). Catalysed by uridine kinase: UCKL1, UCK1, UCK2.
Uridine => UMP. ITP + Uridine <=> IDP + UMP (R00970). Catalysed by uridine kinase: UCKL1, UCK1, UCK2.
Uridine <=> Uracil. Uridine + Orthophosphate <=> Uracil + alpha-D-Ribose 1-phosphate (R01876, EC 2.4.2.3). Catalysed by uridine phosphorylase: UPP1 (105588299), UPP2 (105576011).
Uridine => UMP. dGTP + Uridine <=> dGDP + UMP (R01880). Catalysed by uridine kinase: UCKL1, UCK1, UCK2.
Uridine => UMP. dTTP + Uridine <=> dTDP + UMP (R02097). Catalysed by uridine kinase: UCKL1, UCK1, UCK2.
Uridine => UMP. dCTP + Uridine <=> dCDP + UMP (R02327). Catalysed by uridine kinase: UCKL1, UCK1, UCK2.
Uridine => UMP. dUTP + Uridine <=> dUDP + UMP (R02332). Catalysed by uridine kinase: UCKL1, UCK1, UCK2.
UDP => UMP. UDP + H2O <=> UMP + Orthophosphate (R00155, EC 3.6.1.5, 3.6.1.6). Catalysed by apyrase: ENTPD8 (105580636), ENTPD3 (105573869), ENTPD1 (105581766); ectonucleoside triphosphate diphosphohydrolase 5/6: ENTPD6 (105581961), ENTPD5 (105590839); soluble calcium-activated nucleotidase 1: CANT1 (105577637); ectonucleoside triphosphate diphosphohydrolase 4: ENTPD4 (105579208).
dUMP => dUDP. ATP + dUMP <=> ADP + dUDP (R02098, EC 2.7.4.9). Catalysed by dTMP kinase: DTYMK.
dUMP => Deoxyuridine. dUMP + H2O <=> Deoxyuridine + Orthophosphate (R02102, EC 3.1.3.5, 3.1.3.89). Catalysed by 5'-nucleotidase: NT5C, NT5C1B, NT5C1A, NT5C2, NT5M, NT5DC4; 5'-deoxynucleotidase: HDDC2 (105572737); 5'-nucleotidase: NT5E.
Deoxyuridine => dUMP. ATP + Deoxyuridine <=> ADP + dUMP (R02099, EC 2.7.1.21). Catalysed by thymidine kinase: TK1 (105577653), TK2 (105587509).
Deoxyuridine <=> Uracil. Deoxyuridine + Orthophosphate <=> Uracil + 2-Deoxy-D-ribose 1-phosphate (R02484, EC 2.4.2.3, 2.4.2.4). Catalysed by uridine phosphorylase: UPP1, UPP2; thymidine phosphorylase: TYMP (105586866).
dTMP => Thymidine. dTMP + H2O <=> Thymidine + Orthophosphate (R01569, EC 3.1.3.5, 3.1.3.89). Catalysed by 5'-nucleotidase: NT5C, NT5C1B, NT5C1A, NT5C2, NT5M, NT5DC4; 5'-deoxynucleotidase: HDDC2; 5'-nucleotidase: NT5E.
Thymidine => dTMP. ATP + Thymidine <=> ADP + dTMP (R01567, EC 2.7.1.21). Catalysed by thymidine kinase: TK1, TK2.
Thymidine <=> Thymine + 2-Deoxy-D-ribose 1-phosphate. Thymidine + Orthophosphate <=> Thymine + 2-Deoxy-D-ribose 1-phosphate (R01570, EC 2.4.2.4). Catalysed by thymidine phosphorylase: TYMP.
dTDP => dTMP. dTDP + H2O <=> dTMP + Orthophosphate (R02092, EC 3.6.1.5). Catalysed by apyrase: ENTPD8, ENTPD3, ENTPD1.
dTTP => dTDP. dTTP + H2O <=> dTDP + Orthophosphate (R02095, EC 3.6.1.5). Catalysed by apyrase: ENTPD8, ENTPD3, ENTPD1.
dTTP => dTMP. dTTP + H2O <=> dTMP + Diphosphate (R11323, EC 3.6.1.9, 3.6.1.-). Catalysed by ectonucleotide pyrophosphatase/phosphodiesterase family member 1/3: ENPP1 (105600458), ENPP3 (105600575); putative bifunctional nucleoside triphosphate pyrophosphatase / methyltransferase: ASMTL (105574817).
UTP => UDP. UTP + H2O <=> UDP + Orthophosphate (R00159, EC 3.6.1.5). Catalysed by apyrase: ENTPD8, ENTPD3, ENTPD1.
UTP => UMP. UTP + H2O <=> UMP + Diphosphate (R00662, EC 3.6.1.9, 3.6.1.-). Catalysed by ectonucleotide pyrophosphatase/phosphodiesterase family member 1/3: ENPP1, ENPP3; putative bifunctional nucleoside triphosphate pyrophosphatase / methyltransferase: ASMTL.
CTP => CMP. CTP + H2O <=> CMP + Diphosphate (R00515, EC 3.6.1.9, 3.6.1.-). Catalysed by ectonucleotide pyrophosphatase/phosphodiesterase family member 1/3: ENPP1, ENPP3; putative bifunctional nucleoside triphosphate pyrophosphatase / methyltransferase: ASMTL.
Cytidine => CMP. ATP + Cytidine <=> ADP + CMP (R00513, EC 2.7.1.48). Catalysed by uridine kinase: UCKL1, UCK1, UCK2.
CMP => Cytidine. CMP + H2O <=> Cytidine + Orthophosphate (R00511, EC 3.1.3.5, 3.1.3.91). Catalysed by 5'-nucleotidase: NT5C, NT5C1B, NT5C1A, NT5C2, NT5M, NT5DC4; 5'-nucleotidase: NT5E; 7-methylguanosine nucleotidase: NT5C3B (105579650), NT5C3A (105596510).
Cytidine => CMP. UTP + Cytidine <=> UDP + CMP (R00516). Catalysed by uridine kinase: UCKL1, UCK1, UCK2.
CMP <=> CDP. ATP + CMP <=> ADP + CDP (R00512, EC 2.7.4.14). Catalysed by UMP-CMP kinase: CMPK1; UMP-CMP kinase 2, mitochondrial: CMPK2.
CDP => CMP. CDP + H2O <=> CMP + Orthophosphate (R00514, EC 3.6.1.5). Catalysed by apyrase: ENTPD8, ENTPD3, ENTPD1.
dCMP => dUMP. dCMP + H2O <=> dUMP + Ammonia (R01663, EC 3.5.4.12). Catalysed by dCMP deaminase: DCTD (105597759).
dCMP => Deoxycytidine. dCMP + H2O <=> Deoxycytidine + Orthophosphate (R01664, EC 3.1.3.5, 3.1.3.89). Catalysed by 5'-nucleotidase: NT5C, NT5C1B, NT5C1A, NT5C2, NT5M, NT5DC4; 5'-deoxynucleotidase: HDDC2; 5'-nucleotidase: NT5E.
Deoxycytidine => dCMP. ATP + Deoxycytidine <=> ADP + dCMP (R01666, EC 2.7.1.74). Catalysed by deoxycitidine/deoxyadenosine/deoxyguanosine kinase: DCK (105596209).
dCMP <=> dCDP. ATP + dCMP <=> ADP + dCDP (R01665, EC 2.7.4.14). Catalysed by UMP-CMP kinase: CMPK1; UMP-CMP kinase 2, mitochondrial: CMPK2.
2'-Deoxy-5-hydroxymethylcytidine-5'-diphosphate => 2'-Deoxy-5-hydroxymethylcytidine-5'-triphosphate. 2'-Deoxy-5-hydroxymethylcytidine-5'-diphosphate + ATP <=> 2'-Deoxy-5-hydroxymethylcytidine-5'-triphosphate + ADP (R00139, EC 2.7.4.6). Catalysed by nucleoside-diphosphate kinase: NME7, NME6, NME3, 105589665, NME4, NME2, NME1.
Deoxycytidine => Deoxyuridine. Deoxycytidine + H2O <=> Deoxyuridine + Ammonia (R02485, EC 3.5.4.5). Catalysed by cytidine deaminase: CDA (105595042).
Cytidine => CMP. GTP + Cytidine <=> GDP + CMP (R00517, EC 2.7.1.48). Catalysed by uridine kinase: UCKL1, UCK1, UCK2.
Cytidine => CMP. dATP + Cytidine <=> dADP + CMP (R01548). Catalysed by uridine kinase: UCKL1, UCK1, UCK2.
Cytidine => Uridine. Cytidine + H2O <=> Uridine + Ammonia (R01878, EC 3.5.4.5). Catalysed by cytidine deaminase: CDA.
Cytidine => CMP. dGTP + Cytidine <=> dGDP + CMP (R02091). Catalysed by uridine kinase: UCKL1, UCK1, UCK2.
Cytidine => CMP. dCTP + Cytidine <=> dCDP + CMP (R02371). Catalysed by uridine kinase: UCKL1, UCK1, UCK2.
Cytidine => CMP. dUTP + Cytidine <=> dUDP + CMP (R02372). Catalysed by uridine kinase: UCKL1, UCK1, UCK2.
CTP => CDP. CTP + H2O <=> CDP + Orthophosphate (R00569, EC 3.6.1.5). Catalysed by apyrase: ENTPD8, ENTPD3, ENTPD1.
P1,P4-Bis(5'-uridyl) tetraphosphate => UTP. P1,P4-Bis(5'-uridyl) tetraphosphate + H2O <=> UTP + UMP (R00969, EC 3.6.1.17). Catalysed by bis(5'-nucleosidyl)-tetraphosphatase: NUDT2 (105590062).

## Compounds on the reference map, across all species
UDP; DNA; RNA; CMP; CTP; L-Glutamine; UTP; Urea; beta-Alanine; UMP; Uracil; CDP; 5-Phospho-alpha-D-ribose 1-diphosphate; Carbamoyl phosphate; Thymine; Thymidine; 3-Oxopropanoate; dCMP; Orotate; Uridine; (S)-Dihydroorotate; dTDP; dTMP; dUMP; Cytosine; Malonate; 5,6-Dihydrouracil; N-Carbamoyl-L-aspartate; dCTP; dTTP; dUTP; Cytidine; Deoxyuridine; 2-Deoxy-D-ribose 1-phosphate; dCDP; Barbiturate; Deoxycytidine; 3',5'-Cyclic CMP; 3-Hydroxypropanoate; Orotidine 5'-phosphate; Pseudouridine 5'-phosphate; (R)-3-Amino-2-methylpropanoate; dUDP; 3'-UMP; Carbamate; Pseudouridine; Methylmalonate; 2',3'-Cyclic CMP; 2',3'-Cyclic UMP; 5-Methylcytosine; 3-Ureidopropionate; 5-Hydroxymethyldeoxycytidylate; 5-Methylbarbiturate; 3'-CMP; P1,P4-Bis(5'-uridyl) tetraphosphate; 2'-Deoxy-5-hydroxymethylcytidine-5'-diphosphate; 2'-Deoxy-5-hydroxymethylcytidine-5'-triphosphate; 3-Oxo-3-ureidopropanoate; (Z)-3-Ureidoacrylate peracid; (Z)-3-Peroxyaminoacrylate; Aminoacrylate; Ureidoacrylate; 3-Oxo-3-ureidoisobutyrate; (R)-5,6-Dihydrothymine; (R)-3-Ureidoisobutyrate; 3',5'-Cyclic UMP

## Modules complete in this genome
Pyrimidine degradation, uracil => beta-alanine, thymine => 3-aminoisobutanoate (M00046)
Pyrimidine ribonucleotide biosynthesis, UMP => UDP/UTP,CDP/CTP (M00052)
Deoxyribonucleotide biosynthesis, ADP/GDP/CDP/UDP => dATP/dGTP/dCTP/dUTP (M00053)
Pyrimidine deoxyribonucleotide biosynthesis, UDP => dTTP (M00938)

## Related pathways
Pentose phosphate pathway; Arginine biosynthesis; Alanine, aspartate and glutamate metabolism; Valine, leucine and isoleucine degradation; beta-Alanine metabolism
